# Amino acid metabolism > biosynthesis > serine family > cysteine > O-acetylserine sulfydrylase (OASS)

Organism: Zoysia japonica ssp. nagirizaki
Source: MapMan bin assignment (PLAZA 5.0)

Genes assigned to this bin (3):
- Zjn_sc00005.1.g08580.1.sm.mkhc
- Zjn_sc00105.1.g00510.1.sm.mkhc
- Zjn_sc00105.1.g00520.1.sm.mkhc

Identifier: 4.1.4.2.2
Parent bin: Amino acid metabolism > biosynthesis > serine family > cysteine
